NAD Metabolism in Moraxella ovis 199 55
Subsystem of EMBL GEMs Moraxella ovis 199 55, a genome-scale metabolic model of Moraxella ovis 199 55. It holds 5 reactions and 2 genes.
The model file names no subsystems; reactions are grouped by the subsystem or pathway that their identifiers have in BiGG, VMH, KEGG or MetaCyc, so a group may be only a fragment of its pathway.

reaction | equation | compartment | EC | gene rule | PMID
NADS2: Nicotinate-mononucleotide adenylyltransferase | ATP + Deamino-NAD+ + L-Glutamine + H2O => AMP + L-Glutamate + H+ + Nicotinamide adenine dinucleotide + Diphosphate | cytosol | 6.3.5.1 | WP_063513674.1 | -
NMNHYD: Nicotinamide ribonucleotide phosphohydrolase | H2O + NMN => Phosphate + N Ribosylnicotinamide C11H15N2O5 | cytosol | 3.1.3.5 | WP_063513588.1 | -
PNP: Purine nucleoside phosphorylase | Phosphate + N Ribosylnicotinamide C11H15N2O5 <=> H+ + Nicotinamide + Alpha-D-Ribose 1-phosphate | cytosol | 2.4.2.1 | - | -
NICRNS: Nicotinate D-ribonucleotide synthase (ATP) | ATP + Nicotinate D-ribonucleoside => ADP + H+ + Nicotinate D-ribonucleotide | cytosol | 2.7.1.173 | WP_063513588.1 | -
NT5C: 5'-nucleotidase | H2O + Nicotinate D-ribonucleotide => Phosphate + Nicotinate D-ribonucleoside | cytosol | 3.1.3.5 | - | -

Genes: WP_063513674.1, WP_063513588.1